A KEGG organism pathway
Organism: Coniophora puteana (Eukaryotes > Fungi > Basidiomycetes > Agaricomycetes)
The steps and any description are KEGG's general ones. This genome's genes are matched to them by orthology.

[Reaction sequence 1]
1) Dimethylallyl diphosphate + Isopentenyl diphosphate => Geranyl diphosphate. Dimethylallyl diphosphate + Isopentenyl diphosphate <=> Diphosphate + Geranyl diphosphate (R01658, EC 2.5.1.1). Catalysed by farnesyl diphosphate synthase: CONPUDRAFT_128604; geranylgeranyl diphosphate synthase, type III: CONPUDRAFT_105159, CONPUDRAFT_166009.
2) Geranyl diphosphate + Isopentenyl diphosphate => trans,trans-Farnesyl diphosphate. Geranyl diphosphate + Isopentenyl diphosphate <=> Diphosphate + trans,trans-Farnesyl diphosphate (R02003, EC 2.5.1.10). Catalysed by farnesyl diphosphate synthase: CONPUDRAFT_128604; geranylgeranyl diphosphate synthase, type III: CONPUDRAFT_105159, CONPUDRAFT_166009.
3) trans,trans-Farnesyl diphosphate + Isopentenyl diphosphate => Geranylgeranyl diphosphate. trans,trans-Farnesyl diphosphate + Isopentenyl diphosphate <=> Diphosphate + Geranylgeranyl diphosphate (R02061, EC 2.5.1.29). Catalysed by geranylgeranyl diphosphate synthase, type III: CONPUDRAFT_105159, CONPUDRAFT_166009.

[Reaction sequence 2 (genes listed for only part of it)]
1) Acetyl-CoA <=> Acetoacetyl-CoA. 2 Acetyl-CoA <=> CoA + Acetoacetyl-CoA (R00238, EC 2.3.1.9). Catalysed by acetyl-CoA C-acetyltransferase: CONPUDRAFT_89801.
2) Acetoacetyl-CoA + Acetyl-CoA => (S)-3-Hydroxy-3-methylglutaryl-CoA. (S)-3-Hydroxy-3-methylglutaryl-CoA + CoA <=> Acetyl-CoA + H2O + Acetoacetyl-CoA (R01978, EC 2.3.3.10). Catalysed by hydroxymethylglutaryl-CoA synthase: CONPUDRAFT_85411.
3) (S)-3-Hydroxy-3-methylglutaryl-CoA => (R)-Mevalonate. (R)-Mevalonate + CoA + 2 NADP+ <=> (S)-3-Hydroxy-3-methylglutaryl-CoA + 2 NADPH + 2 H+ (R02082, EC 1.1.1.34). Catalysed by hydroxymethylglutaryl-CoA reductase (NADPH): CONPUDRAFT_62715.
4) (R)-Mevalonate => (R)-5-Phosphomevalonate. Reaction R02245. No gene is listed for this step.
5) (R)-5-Phosphomevalonate => (R)-5-Diphosphomevalonate. ATP + (R)-5-Phosphomevalonate <=> ADP + (R)-5-Diphosphomevalonate (R03245, EC 2.7.4.2). Catalysed by phosphomevalonate kinase: CONPUDRAFT_51932.
6) (R)-5-Diphosphomevalonate => Isopentenyl diphosphate. ATP + (R)-5-Diphosphomevalonate <=> ADP + Orthophosphate + Isopentenyl diphosphate + CO2 (R01121, EC 4.1.1.33). Catalysed by diphosphomevalonate decarboxylase: CONPUDRAFT_136458.
7) Isopentenyl diphosphate <=> Dimethylallyl diphosphate (R01123, EC 5.3.3.2). Catalysed by isopentenyl-diphosphate Delta-isomerase: CONPUDRAFT_78987.

[Further reactions]
  trans,trans-Farnesyl diphosphate => ditrans,polycis-Polyprenyl diphosphate. trans,trans-Farnesyl diphosphate + n Isopentenyl diphosphate <=> ditrans,polycis-Polyprenyl diphosphate + n Diphosphate (R05556, EC 2.5.1.87). Catalysed by ditrans,polycis-polyprenyl diphosphate synthase: CONPUDRAFT_132962; dehydrodolichyl diphosphate syntase complex subunit NUS1: CONPUDRAFT_95597.
  trans,trans-Farnesyl diphosphate => all-trans-Hexaprenyl diphosphate. trans,trans-Farnesyl diphosphate + 3 Isopentenyl diphosphate <=> all-trans-Hexaprenyl diphosphate + 3 Diphosphate (R09245, EC 2.5.1.83). Catalysed by hexaprenyl diphosphate synthase: CONPUDRAFT_116134.
  trans,trans-Farnesyl diphosphate => S-Farnesyl protein. trans,trans-Farnesyl diphosphate + Protein-cysteine <=> S-Farnesyl protein + Diphosphate (R09844, EC 2.5.1.58). Catalysed by protein farnesyltransferase subunit beta: CONPUDRAFT_157249; protein farnesyltransferase/geranylgeranyltransferase type-1 subunit alpha: CONPUDRAFT_127885.
  S-Farnesyl protein => Protein C-terminal S-farnesyl-L-cysteine. S-Farnesyl protein + H2O <=> Protein C-terminal S-farnesyl-L-cysteine + Peptide (R09845, EC 3.4.24.84). Catalysed by STE24 endopeptidase: CONPUDRAFT_93981; intramembrane prenyl-peptidase: CONPUDRAFT_105000.
  Farnesylcysteine => 2-trans,6-trans-Farnesal. Farnesylcysteine + Oxygen + H2O <=> 2-trans,6-trans-Farnesal + L-Cysteine + Hydrogen peroxide (R09562, EC 1.8.3.5, 1.8.3.6). Catalysed by prenylcysteine oxidase / farnesylcysteine lyase: CONPUDRAFT_68904.
  Geranylgeranyl diphosphate => all-trans-Hexaprenyl diphosphate. Geranylgeranyl diphosphate + 2 Isopentenyl diphosphate <=> all-trans-Hexaprenyl diphosphate + 2 Diphosphate (R09246, EC 2.5.1.82). Catalysed by hexaprenyl diphosphate synthase: CONPUDRAFT_116134.

[Compounds on the reference map, across all species]
Pyruvate; Acetyl-CoA; D-Glyceraldehyde 3-phosphate; Isopentenyl diphosphate; Dimethylallyl diphosphate; Acetoacetyl-CoA; Geranyl diphosphate; Geranylgeranyl diphosphate; (S)-3-Hydroxy-3-methylglutaryl-CoA; (R)-Mevalonate; trans,trans-Farnesyl diphosphate; (R)-5-Phosphomevalonate; (2E,6E)-Farnesol; (R)-5-Diphosphomevalonate; all-trans-Hexaprenyl diphosphate; cis-1,4-Polyisoprene; 2-trans,6-trans-Farnesal; all-trans-Nonaprenyl diphosphate; all-trans-Octaprenyl diphosphate; all-trans-Heptaprenyl diphosphate; all-trans-Pentaprenyl diphosphate; Protein C-terminal S-farnesyl-L-cysteine; di-trans,poly-cis-Undecaprenyl diphosphate; Protein C-terminal S-farnesyl-L-cysteine methyl ester; Phytyl diphosphate; ditrans,polycis-Polyprenyl diphosphate; Polyprenol; 2-C-Methyl-D-erythritol 4-phosphate; 4-(Cytidine 5'-diphospho)-2-C-methyl-D-erythritol; 2-Phospho-4-(cytidine 5'-diphospho)-2-C-methyl-D-erythritol; 1-Deoxy-D-xylulose 5-phosphate; 2-C-Methyl-D-erythritol 2,4-cyclodiphosphate; 1-Hydroxy-2-methyl-2-butenyl 4-diphosphate; Isoprene; 2-cis,6-trans-Farnesyl diphosphate; all-trans-Decaprenyl diphosphate; trans,octacis-Decaprenyl diphosphate; Farnesylcysteine; 2-cis,6-cis-Farnesyl diphosphate; tritrans,heptacis-Undecaprenyl diphosphate; trans,polycis-Polyprenyl diphosphate; S-Farnesyl protein; trans,trans-Farnesyl phosphate; Isopentenyl phosphate; (R)-Mevalonate 3-phosphate; (R)-Mevalonate 3,5-bisphosphate; trans-Anhydromevalonate 5-phosphate

The pathway described above: Terpenoid backbone biosynthesis - Coniophora puteana
KEGG pathway cput00900
Class: Metabolism > Metabolism of terpenoids and polyketides

Terpenoids, also known as isoprenoids, are a large class of natural products consisting of isoprene (C5) units. There are two biosynthetic pathways, the mevalonate pathway and the non-mevalonate pathway or the MEP/DOXP pathway, for the terpenoid building blocks: isopentenyl diphosphate (IPP) and dimethylallyl diphosphate (DMAPP). The action of prenyltransferases then generates higher-order building blocks: geranyl diphosphate (GPP), farsenyl diphosphate (FPP), and geranylgeranyl diphosphate (GGPP), which are the precursors of monoterpenoids (C10), sesquiterpenoids (C15), and diterpenoids (C20), respectively. Condensation of these building blocks gives rise to the precursors of sterols (C30) and carotenoids (C40). The MEP/DOXP pathway is absent in higher animals and fungi, but in green plants the MEP/DOXP and mevalonate pathways co-exist in separate cellular compartments. The MEP/DOXP pathway, operating in the plastids, is responsible for the formation of essential oil monoterpenes and linalyl acetate, some sesquiterpenes, diterpenes, and carotenoids and phytol. The mevalonate pathway, operating in the cytosol, gives rise to triterpenes, sterols, and most sesquiterpenes.

[Modules complete in this genome]
  C10-C20 isoprenoid biosynthesis, non-plant eukaryotes (M00367)

[Related pathways]
  Glycolysis / Gluconeogenesis; Steroid biosynthesis; Ubiquinone and other terpenoid-quinone biosynthesis; Cysteine and methionine metabolism; N-Glycan biosynthesis; Sesquiterpenoid and triterpenoid biosynthesis
